CTP biosynthesis via salvage pathway in Thielaviopsis punctulata

Class: Pyrimidine metabolism. Proteins placed by automatic annotation (unreviewed entries).

Sub-pathway: CTP from cytidine
Step 1 of 3: uridine/cytidine kinase (EC 2.7.1.48). Genes: TD95_003001 (A0A0F4ZCR7)
  uridine + ATP = UMP + ADP + H(+) [RHEA:16825]
  cytidine + ATP = CMP + ADP + H(+) [RHEA:24674]
